EMBL GEMs Erwinia gerundensis: Histidine metabolism
Organism: Erwinia gerundensis
10 reactions and 9 genes.
The model file names no subsystems; reactions are grouped by the subsystem or pathway that their identifiers have in BiGG, VMH, KEGG or MetaCyc, so a group may be only a fragment of its pathway.

- ATP + Alpha-D-Ribose 5-phosphate <=> AMP + H+ + 5-Phospho-alpha-D-ribose 1-diphosphate in the cytosol. Phosphoribosylpyrophosphate synthetase (EC 2.7.6.1), encoded by WP_071852497.1.
- ATP + 5-Phospho-alpha-D-ribose 1-diphosphate => Diphosphate + 1-(5-Phosphoribosyl)-ATP in the cytosol. ATP phosphoribosyltransferase (EC 2.4.2.17), encoded by hisG.
- H2O + 1-(5-Phosphoribosyl)-ATP => H+ + Diphosphate + 1-(5-Phosphoribosyl)-AMP in the cytosol. Phosphoribosyl-ATP pyrophosphatase (EC 3.6.1.31), encoded by WP_067432016.1.
- H2O + 1-(5-Phosphoribosyl)-AMP => 1-(5-Phosphoribosyl)-5-[(5-phosphoribosylamino)methylideneamino]imidazole-4-carboxamide in the cytosol. Phosphoribosyl-AMP cyclohydrolase (EC 3.5.4.19), encoded by WP_067432016.1.
- 1-(5-Phosphoribosyl)-5-[(5-phosphoribosylamino)methylideneamino]imidazole-4-carboxamide <=> 5-[(5-phospho-1-deoxyribulos-1-ylamino)methylideneamino]-1-(5-phosphoribosyl)imidazole-4-carboxamide in the cytosol. 1-(5-phosphoribosyl)-5-[(5-phosphoribosylamino)methylideneamino)imidazole-4-carboxamide isomerase (EC 5.3.1.16), encoded by WP_067432012.1.
- L-Glutamine + 5-[(5-phospho-1-deoxyribulos-1-ylamino)methylideneamino]-1-(5-phosphoribosyl)imidazole-4-carboxamide => 5-Amino-1-(5-Phospho-D-ribosyl)imidazole-4-carboxamide + D-erythro-1-(Imidazol-4-yl)glycerol 3-phosphate + L-Glutamate + H+ in the cytosol. Imidazole-glycerol-3-phosphate synthase (EC 4.1.3.-), encoded by WP_067432009.1 and hisF.
- D-erythro-1-(Imidazol-4-yl)glycerol 3-phosphate => H2O + 3-(Imidazol-4-yl)-2-oxopropyl phosphate in the cytosol. Imidazoleglycerol-phosphate dehydratase (EC 4.2.1.19), encoded by WP_067432007.1.
- L-Glutamate + 3-(Imidazol-4-yl)-2-oxopropyl phosphate => 2-Oxoglutarate + L-Histidinol phosphate in the cytosol. Histidinol-phosphate transaminase (EC 2.6.1.9), encoded by WP_067432004.1.
- H2O + L-Histidinol phosphate => L-Histidinol + Phosphate in the cytosol. Histidinol-phosphatase (EC 3.1.3.15), encoded by WP_067432007.1.
- H2O + L-Histidinol + 2 NAD+ => 3 H+ + L-Histidine + 2 NADH in the cytosol. Histidinol dehydrogenase (EC 1.1.1.23), encoded by WP_067432000.1.